# Protein biosynthesis > aminoacyl-tRNA synthetase activities > serine-tRNA ligase

Organism: Marchantia polymorpha
Source: MapMan bin assignment (PLAZA 5.0)

Genes assigned to this bin (1):
- Mapoly0079s0015

Identifier: 17.2.18
Parent bin: Protein biosynthesis > aminoacyl-tRNA synthetase activities
